# Ascorbate and aldarate metabolism - Roseibium aggregatum
KEGG pathway ragg00053
Organism: Roseibium aggregatum (Prokaryotes > Bacteria > Alphaproteobacteria > Roseibium)
Derived from the reference map by orthology, which does not show that the pathway is active here.
Class: Metabolism > Carbohydrate metabolism

UDP-GlcA/GalA biosynthesis, UDP-Glc => UDP-GlcA => UDP-GalA (module M00999, complete in this genome):
1. UDP-glucose => UDP-glucuronate. UDP-glucose + H2O + 2 NAD+ <=> UDP-glucuronate + 2 NADH + 2 H+ (R00286, EC 1.1.1.22). Catalysed by UDPglucose 6-dehydrogenase: QUB73_21885.
2. UDP-glucuronate <=> UDP-D-galacturonate (R01385, EC 5.1.3.6). Catalysed by UDP-glucuronate 4-epimerase: QUB73_20300.

Further reactions:
beta-D-Glucuronoside => D-Glucuronate. H2O + beta-D-Glucuronoside <=> D-Glucuronate + Alcohol (R01478, EC 3.2.1.31). Catalysed by beta-glucuronidase: QUB73_04875.
L-Gulonate <=> L-Gulono-1,4-lactone. L-Gulono-1,4-lactone + H2O <=> L-Gulonate (R02933, EC 3.1.1.17). Catalysed by gluconolactonase: QUB73_28060, QUB73_29360.
L-Galactose => L-Galactono-1,4-lactone. L-Galactose + NAD+ <=> L-Galactono-1,4-lactone + NADH + H+ (R07675, EC 1.1.1.122). Catalysed by D-threo-aldose 1-dehydrogenase: QUB73_19520, QUB73_29330.
D-Glucuronolactone <=> D-Glucarate. D-Glucuronolactone + NAD+ + 2 H2O <=> D-Glucarate + NADH + H+ (R02957, EC 1.2.1.3). Catalysed by aldehyde dehydrogenase (NAD+): QUB73_11595, QUB73_19415.
2,5-Dioxopentanoate <=> 2-Oxoglutarate. 2,5-Dioxopentanoate + NADP+ + H2O <=> 2-Oxoglutarate + NADPH + H+ (R00264, EC 1.2.1.26, 1.2.1.3). Catalysed by aldehyde dehydrogenase (NAD+): QUB73_11595, QUB73_19415; 2,5-dioxopentanoate dehydrogenase: QUB73_20945.
L-Lyxonate => 2-Dehydro-3-deoxy-L-arabinonate. L-Lyxonate <=> 2-Dehydro-3-deoxy-L-arabinonate + H2O (R12761, EC 4.2.1.176). Catalysed by L-lyxonate dehydratase: QUB73_11520.
2-Dehydro-3-deoxy-L-arabinonate <=> 2,5-Dioxopentanoate. 2-Dehydro-3-deoxy-L-arabinonate <=> 2,5-Dioxopentanoate + H2O (R02278, EC 4.2.1.43). Catalysed by 2-keto-3-deoxy-L-arabinonate dehydratase: QUB73_11525.
D-Galactaro-1,4-lactone <=> 5-Dehydro-4-deoxy-D-glucarate (R10847, EC 5.5.1.27). Catalysed by D-galactarolactone cycloisomerase: QUB73_28280.
L-Arabinonate <=> 2-Dehydro-3-deoxy-L-arabinonate. L-Arabinonate <=> 2-Dehydro-3-deoxy-L-arabinonate + H2O (R02522, EC 4.2.1.25). Catalysed by L-arabonate dehydrase: araD (QUB73_20955).
3-Dehydro-L-gulonate => 3-Dehydro-L-gulonate 6-phosphate. 3-Dehydro-L-gulonate + ATP <=> 3-Dehydro-L-gulonate 6-phosphate + ADP (R07127, EC 2.7.1.53). Catalysed by L-xylulokinase: QUB73_05115.

Modules complete in this genome:
UDP-GlcA/GalA biosynthesis, UDP-Glc => UDP-GlcA => UDP-GalA (M00999)
